Protein homeostasis > ubiquitin-proteasome system > membrane-associated protein degradation > ER-associated protein degradation (ERAD) > substrate processing
Musa acuminata, MapMan bin assignment (PLAZA 5.0)

Identifier: 19.2.4.2.3
Parent bin: Protein homeostasis > ubiquitin-proteasome system > membrane-associated protein degradation > ER-associated protein degradation (ERAD)
Child terms with annotated genes: Protein homeostasis > ubiquitin-proteasome system > membrane-associated protein degradation > ER-associated protein degradation (ERAD) > substrate processing > E4 multiubiquitination enzyme (UFD2) (1); Protein homeostasis > ubiquitin-proteasome system > membrane-associated protein degradation > ER-associated protein degradation (ERAD) > substrate processing > ubiquitin-binding adaptor (UFD3) (1); Protein homeostasis > ubiquitin-proteasome system > membrane-associated protein degradation > ER-associated protein degradation (ERAD) > substrate processing > deubiquinating protease (OTU1) (3); Protein homeostasis > ubiquitin-proteasome system > membrane-associated protein degradation > ER-associated protein degradation (ERAD) > substrate processing > deglycosylating peptide:N-glycanase (PNG1) (1)

Protein homeostasis > ubiquitin-proteasome system > membrane-associated protein degradation > ER-associated protein degradation (ERAD) > substrate processing > E4 multiubiquitination enzyme (UFD2) (1):
Ma10_g11900

Protein homeostasis > ubiquitin-proteasome system > membrane-associated protein degradation > ER-associated protein degradation (ERAD) > substrate processing > ubiquitin-binding adaptor (UFD3) (1):
Ma05_g01800

Protein homeostasis > ubiquitin-proteasome system > membrane-associated protein degradation > ER-associated protein degradation (ERAD) > substrate processing > deubiquinating protease (OTU1) (3):
Ma05_g24040, Ma02_g02060, Ma11_g14110

Protein homeostasis > ubiquitin-proteasome system > membrane-associated protein degradation > ER-associated protein degradation (ERAD) > substrate processing > deglycosylating peptide:N-glycanase (PNG1) (1):
Ma04_g39700
